Organism: Brassica napus
Source: MapMan bin assignment (PLAZA 5.0)

Genes assigned to this bin (4):
C04p04950, C03p29400, A05p04180, A03p24660

MapMan bin: Protein biosynthesis > organelle machinery > mitochondrial ribosome > large ribosomal subunit proteome > component mtRPL2-C-terminal
Identifier: 17.7.1.1.3
Parent bin: Protein biosynthesis > organelle machinery > mitochondrial ribosome > large ribosomal subunit proteome
